Oxidative phosphorylation in Prauserella isguenensis

Class: Energy metabolism. Proteins placed by automatic annotation (unreviewed entries).

Member: cytochrome-c oxidase (EC 7.1.1.9). Genes: FHS23_000197 (A0A839RVT3), FHS23_003112 (A0A839S466)
  4 Fe(II)-[cytochrome c] + O2 + 8 H(+)(in) = 4 Fe(III)-[cytochrome c] + 2 H2O + 4 H(+)(out) [RHEA:11436]
